Biosynthesis of unsaturated fatty acids - Cheilinus undulatus (humphead wrasse)
KEGG pathway cud01040
Organism: Cheilinus undulatus (humphead wrasse) (Eukaryotes > Animals > Fishes > other Teleostei)
The steps and any description are KEGG's general ones. This genome's genes are matched to them by orthology.
Class: Metabolism > Lipid metabolism

## beta-Oxidation, peroxisome, VLCFA (module M00861, complete in this genome)
1) (6Z,9Z,12Z,15Z,18Z,21Z)-Tetracosahexaenoyl-CoA => (2E,6Z,9Z,12Z,15Z,18Z,21Z)-Tetracosaheptaenoyl-CoA. (6Z,9Z,12Z,15Z,18Z,21Z)-Tetracosahexaenoyl-CoA + Oxygen <=> (2E,6Z,9Z,12Z,15Z,18Z,21Z)-Tetracosaheptaenoyl-CoA + Hydrogen peroxide (R07934, EC 1.3.3.6). Catalysed by acyl-CoA oxidase: acox3 (121506640), acox1 (121508087).
2) (2E,6Z,9Z,12Z,15Z,18Z,21Z)-Tetracosaheptaenoyl-CoA => (3R,6Z,9Z,12Z,15Z,18Z,21Z)-3-Hydroxytetracosahexaenoyl-CoA. (3R,6Z,9Z,12Z,15Z,18Z,21Z)-3-Hydroxytetracosahexaenoyl-CoA <=> (2E,6Z,9Z,12Z,15Z,18Z,21Z)-Tetracosaheptaenoyl-CoA + H2O (R07935, EC 4.2.1.119). Catalysed by (3R)-3-hydroxyacyl-CoA dehydrogenase / 3a,7a,12a-trihydroxy-5b-cholest-24-enoyl-CoA hydratase / enoyl-CoA hydratase 2: hsd17b4 (121509730).
3) (3R,6Z,9Z,12Z,15Z,18Z,21Z)-3-Hydroxytetracosahexaenoyl-CoA => (6Z,9Z,12Z,15Z,18Z,21Z)-3-Oxotetracosahexaenoyl-CoA. (3R,6Z,9Z,12Z,15Z,18Z,21Z)-3-Hydroxytetracosahexaenoyl-CoA + NAD+ <=> (6Z,9Z,12Z,15Z,18Z,21Z)-3-Oxotetracosahexaenoyl-CoA + NADH + H+ (R07936, EC 1.1.1.-). Catalysed by (3R)-3-hydroxyacyl-CoA dehydrogenase / 3a,7a,12a-trihydroxy-5b-cholest-24-enoyl-CoA hydratase / enoyl-CoA hydratase 2: hsd17b4.
4) (6Z,9Z,12Z,15Z,18Z,21Z)-3-Oxotetracosahexaenoyl-CoA => (4Z,7Z,10Z,13Z,16Z,19Z)-Docosahexaenoyl-CoA. (4Z,7Z,10Z,13Z,16Z,19Z)-Docosahexaenoyl-CoA + Acetyl-CoA <=> CoA + (6Z,9Z,12Z,15Z,18Z,21Z)-3-Oxotetracosahexaenoyl-CoA (R07937, EC 2.3.1.176). Catalysed by sterol carrier protein 2: scp2a (121520481).
5) New starting compound: (6Z,9Z,12Z,15Z,18Z)-Tetracosapentaenoyl-CoA => (2E,6Z,9Z,12Z,15Z,18Z)-Tetracosahexaenoyl-CoA. (6Z,9Z,12Z,15Z,18Z)-Tetracosapentaenoyl-CoA + Oxygen <=> (2E,6Z,9Z,12Z,15Z,18Z)-Tetracosahexaenoyl-CoA + Hydrogen peroxide (R07950, EC 1.3.3.6). Catalysed by acyl-CoA oxidase: acox3, acox1.
6) (2E,6Z,9Z,12Z,15Z,18Z)-Tetracosahexaenoyl-CoA => (3R,6Z,9Z,12Z,15Z,18Z)-3-Hydroxytetracosapentaenoyl-CoA. (3R,6Z,9Z,12Z,15Z,18Z)-3-Hydroxytetracosapentaenoyl-CoA <=> (2E,6Z,9Z,12Z,15Z,18Z)-Tetracosahexaenoyl-CoA + H2O (R07951, EC 4.2.1.119). Catalysed by (3R)-3-hydroxyacyl-CoA dehydrogenase / 3a,7a,12a-trihydroxy-5b-cholest-24-enoyl-CoA hydratase / enoyl-CoA hydratase 2: hsd17b4.
7) (3R,6Z,9Z,12Z,15Z,18Z)-3-Hydroxytetracosapentaenoyl-CoA => (6Z,9Z,12Z,15Z,18Z)-3-Oxotetracosapentaenoyl-CoA. (3R,6Z,9Z,12Z,15Z,18Z)-3-Hydroxytetracosapentaenoyl-CoA + NAD+ <=> (6Z,9Z,12Z,15Z,18Z)-3-Oxotetracosapentaenoyl-CoA + NADH + H+ (R07952, EC 1.1.1.-). Catalysed by (3R)-3-hydroxyacyl-CoA dehydrogenase / 3a,7a,12a-trihydroxy-5b-cholest-24-enoyl-CoA hydratase / enoyl-CoA hydratase 2: hsd17b4.
8) (6Z,9Z,12Z,15Z,18Z)-3-Oxotetracosapentaenoyl-CoA => (4Z,7Z,10Z,13Z,16Z)-Docosapentaenoyl-CoA. (4Z,7Z,10Z,13Z,16Z)-Docosapentaenoyl-CoA + Acetyl-CoA <=> CoA + (6Z,9Z,12Z,15Z,18Z)-3-Oxotetracosapentaenoyl-CoA (R07953, EC 2.3.1.176). Catalysed by sterol carrier protein 2: scp2a.

## Further reactions
  (4Z,7Z,10Z,13Z,16Z,19Z)-Docosahexaenoyl-CoA => (4Z,7Z,10Z,13Z,16Z,19Z)-Docosahexaenoic acid. (4Z,7Z,10Z,13Z,16Z,19Z)-Docosahexaenoyl-CoA + H2O <=> CoA + (4Z,7Z,10Z,13Z,16Z,19Z)-Docosahexaenoic acid (R08180, EC 3.1.2.2). Catalysed by acyl-coenzyme A thioesterase 1/2/4: 121515505, 121519809, 121519810, 121520363, 121520714, acot20 (121521830).
  Palmitoyl-CoA => Hexadecanoic acid. Palmitoyl-CoA + H2O <=> CoA + Hexadecanoic acid (R01274, EC 3.1.2.2). Catalysed by acyl-coenzyme A thioesterase 1/2/4: 121515505, 121519809, 121519810, 121520363, 121520714, acot20; acyl-coenzyme A thioesterase 7: acot7 (121517683).
  Palmitoyl-CoA => 3-Oxostearoyl-CoA + CO2 + CoA. Malonyl-CoA + Palmitoyl-CoA <=> 3-Oxostearoyl-CoA + CoA + CO2 (R07758, EC 2.3.1.199). Catalysed by elongation of very long chain fatty acids protein 6: elovl6l (121510934), elovl6 (121516715), 121528468.
  3-Oxostearoyl-CoA + NADPH + H+ => NADP+ + 3-Hydroxyoctadecanoyl-CoA. 3-Oxostearoyl-CoA + NADPH + H+ <=> 3-Hydroxyoctadecanoyl-CoA + NADP+ (R07759, EC 1.1.1.330). Catalysed by 17beta-estradiol 17-dehydrogenase / very-long-chain 3-oxoacyl-CoA reductase: hsd17b12b (121511685), hsd17b12a (121514582), hsd20b2 (121518339).
  3-Hydroxyoctadecanoyl-CoA => (2E)-Octadecenoyl-CoA. 3-Hydroxyoctadecanoyl-CoA <=> (2E)-Octadecenoyl-CoA + H2O (R07760, EC 4.2.1.134). Catalysed by very-long-chain (3R)-3-hydroxyacyl-CoA dehydratase: hacd4 (121504566), 121512546, hacd3 (121515619), hacd2 (121522168), hacd1 (121527157).
  NADPH + H+ + (2E)-Octadecenoyl-CoA => Stearoyl-CoA. (2E)-Octadecenoyl-CoA + NADPH + H+ <=> Stearoyl-CoA + NADP+ (R07761, EC 1.3.1.93). Catalysed by very-long-chain enoyl-CoA reductase: tecra (121503681), tecrb (121508514), 121527467.
  Stearoyl-CoA => Oleoyl-CoA. Stearoyl-CoA + 2 Ferrocytochrome b5 + Oxygen + 2 H+ <=> Oleoyl-CoA + 2 Ferricytochrome b5 + 2 H2O (R02222, EC 1.14.19.1). Catalysed by stearoyl-CoA desaturase (Delta-9 desaturase): scdb (121510848), scd (121528834).
  Oleoyl-CoA => (9Z)-Octadecenoic acid. Oleoyl-CoA + H2O <=> CoA + (9Z)-Octadecenoic acid (R08176, EC 3.1.2.2). Catalysed by acyl-coenzyme A thioesterase 1/2/4: 121515505, 121519809, 121519810, 121520363, 121520714, acot20; acyl-coenzyme A thioesterase 7: acot7.
  Linoleoyl-CoA => gamma-Linolenoyl-CoA. Linoleoyl-CoA + 2 Ferrocytochrome b5 + Oxygen + 2 H+ <=> gamma-Linolenoyl-CoA + 2 Ferricytochrome b5 + 2 H2O (R03814, EC 1.14.19.3). Catalysed by acyl-CoA 6-desaturase (Delta-6 desaturase): fads2 (121515126).
  gamma-Linolenoyl-CoA => (6Z,9Z,12Z)-Octadecatrienoic acid. gamma-Linolenoyl-CoA + H2O <=> CoA + (6Z,9Z,12Z)-Octadecatrienoic acid (R08181, EC 3.1.2.2). Catalysed by acyl-coenzyme A thioesterase 1/2/4: 121515505, 121519809, 121519810, 121520363, 121520714, acot20; acyl-coenzyme A thioesterase 7: acot7.
  Linoleoyl-CoA => Linoleate. Linoleoyl-CoA + H2O <=> CoA + Linoleate (R08177, EC 3.1.2.2). Catalysed by acyl-coenzyme A thioesterase 1/2/4: 121515505, 121519809, 121519810, 121520363, 121520714, acot20; acyl-coenzyme A thioesterase 7: acot7.
  (9Z,12Z,15Z)-Octadecatrienoyl-CoA => (6Z,9Z,12Z,15Z)-Octadecatetraenoyl-CoA. (9Z,12Z,15Z)-Octadecatrienoyl-CoA + 2 Ferrocytochrome b5 + Oxygen + 2 H+ <=> (6Z,9Z,12Z,15Z)-Octadecatetraenoyl-CoA + 2 Ferricytochrome b5 + 2 H2O (R07933, EC 1.14.19.3). Catalysed by acyl-CoA 6-desaturase (Delta-6 desaturase): fads2.
  (9Z,12Z,15Z)-Octadecatrienoyl-CoA => (9Z,12Z,15Z)-Octadecatrienoic acid. (9Z,12Z,15Z)-Octadecatrienoyl-CoA + H2O <=> CoA + (9Z,12Z,15Z)-Octadecatrienoic acid (R08178, EC 3.1.2.2). Catalysed by acyl-coenzyme A thioesterase 1/2/4: 121515505, 121519809, 121519810, 121520363, 121520714, acot20; acyl-coenzyme A thioesterase 7: acot7.
  Oleoyl-CoA => (6Z,9Z)-Octadecadienoyl-CoA. Oleoyl-CoA + 2 Ferrocytochrome b5 + Oxygen + 2 H+ <=> (6Z,9Z)-Octadecadienoyl-CoA + 2 Ferricytochrome b5 + 2 H2O (R12167, EC 1.14.19.3). Catalysed by acyl-CoA 6-desaturase (Delta-6 desaturase): fads2.
  Stearoyl-CoA => Octadecanoic acid. Stearoyl-CoA + H2O <=> CoA + Octadecanoic acid (R08174, EC 3.1.2.2). Catalysed by acyl-coenzyme A thioesterase 1/2/4: 121515505, 121519809, 121519810, 121520363, 121520714, acot20; acyl-coenzyme A thioesterase 7: acot7.
  Eicosanoyl-CoA => Icosanoic acid. Eicosanoyl-CoA + H2O <=> CoA + Icosanoic acid (R08175, EC 3.1.2.2). Catalysed by acyl-coenzyme A thioesterase 1/2/4: 121515505, 121519809, 121519810, 121520363, 121520714, acot20.
  (9Z,12Z,15Z,18Z,21Z)-Tetracosapentaenoyl-CoA => (6Z,9Z,12Z,15Z,18Z,21Z)-Tetracosahexaenoyl-CoA. (9Z,12Z,15Z,18Z,21Z)-Tetracosapentaenoyl-CoA + 2 Ferrocytochrome b5 + Oxygen + 2 H+ <=> (6Z,9Z,12Z,15Z,18Z,21Z)-Tetracosahexaenoyl-CoA + 2 Ferricytochrome b5 + 2 H2O (R11110, EC 1.14.19.3). Catalysed by acyl-CoA 6-desaturase (Delta-6 desaturase): fads2.
  (9Z,12Z,15Z,18Z)-Tetracosatetraenoyl-CoA => (6Z,9Z,12Z,15Z,18Z)-Tetracosapentaenoyl-CoA. (9Z,12Z,15Z,18Z)-Tetracosatetraenoyl-CoA + 2 Ferrocytochrome b5 + Oxygen + 2 H+ <=> (6Z,9Z,12Z,15Z,18Z)-Tetracosapentaenoyl-CoA + 2 Ferricytochrome b5 + 2 H2O (R11111, EC 1.14.19.3). Catalysed by acyl-CoA 6-desaturase (Delta-6 desaturase): fads2.
  Icosenoyl-CoA => (8Z,11Z)-Icosadienoyl-CoA. Icosenoyl-CoA + 2 Ferrocytochrome b5 + Oxygen + 2 H+ <=> (8Z,11Z)-Icosadienoyl-CoA + 2 Ferricytochrome b5 + 2 H2O (R12168, EC 1.14.19.3). Catalysed by acyl-CoA 6-desaturase (Delta-6 desaturase): fads2.
  (11Z,14Z,17Z)-Icosatrienoyl-CoA => (8Z,11Z,14Z,17Z)-Icosatetraenoyl-CoA. (11Z,14Z,17Z)-Icosatrienoyl-CoA + 2 Ferrocytochrome b5 + Oxygen + 2 H+ <=> (8Z,11Z,14Z,17Z)-Icosatetraenoyl-CoA + 2 Ferricytochrome b5 + 2 H2O (R12170, EC 1.14.19.3). Catalysed by acyl-CoA 6-desaturase (Delta-6 desaturase): fads2.
  (5Z,8Z,11Z,14Z,17Z)-Icosapentaenoyl-CoA => (5Z,8Z,11Z,14Z,17Z)-Icosapentaenoic acid. (5Z,8Z,11Z,14Z,17Z)-Icosapentaenoyl-CoA + H2O <=> CoA + (5Z,8Z,11Z,14Z,17Z)-Icosapentaenoic acid (R08179, EC 3.1.2.2). Catalysed by acyl-coenzyme A thioesterase 1/2/4: 121515505, 121519809, 121519810, 121520363, 121520714, acot20.
  (11Z,14Z)-Icosadienoyl-CoA => 8,11,14-Eicosatrienoyl-CoA. (11Z,14Z)-Icosadienoyl-CoA + 2 Ferrocytochrome b5 + Oxygen + 2 H+ <=> 8,11,14-Eicosatrienoyl-CoA + 2 Ferricytochrome b5 + 2 H2O (R12171, EC 1.14.19.3). Catalysed by acyl-CoA 6-desaturase (Delta-6 desaturase): fads2.
  8,11,14-Eicosatrienoyl-CoA => Dihomo-gamma-linolenate. 8,11,14-Eicosatrienoyl-CoA + H2O <=> CoA + Dihomo-gamma-linolenate (R08182, EC 3.1.2.2). Catalysed by acyl-coenzyme A thioesterase 1/2/4: 121515505, 121519809, 121519810, 121520363, 121520714, acot20.
  Arachidonyl-CoA => Arachidonate. Arachidonyl-CoA + H2O <=> CoA + Arachidonate (R08183, EC 3.1.2.2). Catalysed by acyl-coenzyme A thioesterase 1/2/4: 121515505, 121519809, 121519810, 121520363, 121520714, acot20.
  Palmitoyl-CoA => Sapienoyl-CoA. Palmitoyl-CoA + 2 Ferrocytochrome b5 + Oxygen + 2 H+ <=> Sapienoyl-CoA + 2 Ferricytochrome b5 + 2 H2O (R12172, EC 1.14.19.3). Catalysed by acyl-CoA 6-desaturase (Delta-6 desaturase): fads2.
  Palmitoyl-CoA => Palmitoleoyl-CoA. Palmitoyl-CoA + 2 Ferrocytochrome b5 + Oxygen + 2 H+ <=> Palmitoleoyl-CoA + 2 Ferricytochrome b5 + 2 H2O (R12173, EC 1.14.19.1). Catalysed by stearoyl-CoA desaturase (Delta-9 desaturase): scdb, scd.

## Other genes on the map
  121506802: bile acid-CoA:amino acid N-acyltransferase-like isoform X1 [K00659; EC 2.3.1.65, 3.1.2.27, 3.1.2.2]
  elovl5 (121510921): elongation of very long chain fatty acids protein 5 [K10244; EC 2.3.1.199]
  elovl1b (121512298): elongation of very long chain fatty acids protein 1b [K10247; EC 2.3.1.199]
  elovl1a (121519739): elongation of very long chain fatty acids protein 1a [K10247; EC 2.3.1.199]
  elovl8b (121512371): ELOVL fatty acid elongase 8b [K10249; EC 2.3.1.199]
  elovl4a (121513969): elongation of very long chain fatty acids protein 4a [K10249; EC 2.3.1.199]
  elovl8a (121520238): LOW QUALITY PROTEIN: ELOVL fatty acid elongase 8a [K10249; EC 2.3.1.199]
  elovl4b (121521207): elongation of very long chain fatty acids protein 4b [K10249; EC 2.3.1.199]
  elovl7a (121510313): elongation of very long chain fatty acids protein 7a [K10250; EC 2.3.1.199]

## Modules complete in this genome
  Fatty acid elongation in endoplasmic reticulum (M00415)
  beta-Oxidation, peroxisome, VLCFA (M00861)
